A KEGG organism pathway
Organism: Colossoma macropomum (tambaqui) (Eukaryotes > Animals > Fishes > Characiformes)
The steps and any description are KEGG's general ones. This genome's genes are matched to them by orthology.

[Reactions]
- Phenylpyruvate <=> L-Phenylalanine. L-Phenylalanine + 2-Oxoglutarate <=> Phenylpyruvate + L-Glutamate (R00694, EC 2.6.1.1, 2.6.1.5). Catalysed by tyrosine aminotransferase: tat (118818151); aspartate aminotransferase, cytoplasmic: got1 (118810394), got1l1 (118814046); aspartate aminotransferase, mitochondrial: got2a (118818188).
- 3-(4-Hydroxyphenyl)pyruvate <=> L-Tyrosine. L-Tyrosine + 2-Oxoglutarate <=> 3-(4-Hydroxyphenyl)pyruvate + L-Glutamate (R00734, EC 2.6.1.1, 2.6.1.5). Catalysed by tyrosine aminotransferase: tat; aspartate aminotransferase, cytoplasmic: got1, got1l1; aspartate aminotransferase, mitochondrial: got2a.
- L-Phenylalanine => Phenylpyruvate. L-Phenylalanine + H2O + Oxygen <=> Phenylpyruvate + Ammonia + Hydrogen peroxide (R00689, EC 1.4.3.2). Catalysed by L-amino-acid oxidase: 118827307, 118827317.
- L-Phenylalanine => L-Tyrosine. Tetrahydrobiopterin + L-Phenylalanine + Oxygen <=> Dihydrobiopterin + L-Tyrosine + H2O (R01795, EC 1.14.16.1). Catalysed by phenylalanine-4-hydroxylase: pah (118812608).
- L-Tyrosine => 3-(4-Hydroxyphenyl)pyruvate. L-Tyrosine + H2O + Oxygen <=> 3-(4-Hydroxyphenyl)pyruvate + Ammonia + Hydrogen peroxide (R00729, EC 1.4.3.2). Catalysed by L-amino-acid oxidase: 118827307, 118827317.

The pathway described above: Phenylalanine, tyrosine and tryptophan biosynthesis - Colossoma macropomum (tambaqui)
KEGG pathway cmao00400
Class: Metabolism > Amino acid metabolism
